IMP biosynthesis via salvage pathway in Oribacterium asaccharolyticum ACB7

Class: Purine metabolism. Proteins placed by automatic annotation (unreviewed entries).

Sub-pathway: IMP from hypoxanthine
Step 1 of 1: hypoxanthine phosphoribosyltransferase (EC 2.4.2.8). Genes: HMPREF9624_00845 (G9WVB1)
  IMP + diphosphate = hypoxanthine + 5-phospho-alpha-D-ribose 1-diphosphate [RHEA:17973]
  GMP + diphosphate = guanine + 5-phospho-alpha-D-ribose 1-diphosphate [RHEA:25424]
